Ubiquinone biosynthesis in Sulfurimonas marina

Class: Cofactor biosynthesis. Proteins placed by automatic annotation (unreviewed entries).

Member: demethylmenaquinone methyltransferase (EC 2.1.1.163). Genes: ubiE (FJR03_07820, A0A7M1AZ58)
  a 2-demethylmenaquinol + S-adenosyl-L-methionine = a menaquinol + S-adenosyl-L-homocysteine + H(+) [RHEA:42640]
